Phosphatidylcholine biosynthesis in Colletotrichum orbiculare MAFF 240422

Class: Phospholipid metabolism. Proteins placed by automatic annotation (unreviewed entries).

Member: phosphatidylethanolamine N-methyltransferase (EC 2.1.1.17). Genes: CHO2 (Cob_v004277, A0A484FXT4)
  a 1,2-diacyl-sn-glycero-3-phosphoethanolamine + S-adenosyl-L-methionine = a 1,2-diacyl-sn-glycero-3-phospho-N-methylethanolamine + S-adenosyl-L-homocysteine + H(+) [RHEA:11164]
Member: phosphatidyl-N-methylethanolamine N-methyltransferase (EC 2.1.1.71). Genes: chol-2 (Cob_v010088, N4VCR8)
  a 1,2-diacyl-sn-glycero-3-phospho-N,N-dimethylethanolamine + S-adenosyl-L-methionine = a 1,2-diacyl-sn-glycero-3-phosphocholine + S-adenosyl-L-homocysteine + H(+) [RHEA:32739]
  a 1,2-diacyl-sn-glycero-3-phospho-N-methylethanolamine + S-adenosyl-L-methionine = a 1,2-diacyl-sn-glycero-3-phospho-N,N-dimethylethanolamine + S-adenosyl-L-homocysteine + H(+) [RHEA:32735]
Other members. Genes: ICMTB (Cob_v005902, N4W094)
